Pyridoxal phosphate biosynthesis in Cutibacterium acnes KPA171202

Genome GCF_000008345.1 (Actinomycetota); 6 of 8 orthologous groups present.

- PdxB, 4-phosphoerythronate dehydrogenase (COG1052; EC 1.1.1.290): PPA_RS11385 (WP_002518145.1, 321 aa)
  4-phospho-D-erythronate + NAD(+) = (R)-3-hydroxy-2-oxo-4-phosphooxybutanoate + NADH + H(+)
- dxs, Deoxyxylulose-5-phosphate synthase (COG1154; EC 2.2.1.7): PPA_RS05355 (WP_002518991.1, 624 aa)
  D-glyceraldehyde 3-phosphate + pyruvate + H(+) = 1-deoxy-D-xylulose 5-phosphate + CO2
- pdxA, 4-hydroxy-L-threonine phosphate dehydrogenase PdxA (COG1995; EC 1.1.1.262): PPA_RS01530 (WP_002531202.1, 346 aa)
  4-(phosphooxy)-L-threonine + NAD(+) = 3-amino-2-oxopropyl phosphate + CO2 + NADH
- pdxK, Pyridoxal/pyridoxine/pyridoxamine kinase (COG2240; EC 2.7.1.35): PPA_RS06180 (WP_002524933.1, 292 aa)
  pyridoxal + ATP = pyridoxal 5'-phosphate + ADP + H(+)
- SNZ1, Pyridoxal 5'-phosphate synthase subunit PdxS (COG0214; EC 4.3.3.6): PPA_RS04875 (WP_002519030.1, 279 aa)
  aldehydo-D-ribose 5-phosphate + D-glyceraldehyde 3-phosphate + L-glutamine = pyridoxal 5'-phosphate + L-glutamate + phosphate + 3 H2O + H(+)
- SNZ2, Pyridoxal 5'-phosphate synthase subunit PdxT (glutamine amidotransferase) (COG0311; EC 4.3.3.6): PPA_RS04880 (WP_002519029.1, 215 aa)
  aldehydo-D-ribose 5-phosphate + D-glyceraldehyde 3-phosphate + L-glutamine = pyridoxal 5'-phosphate + L-glutamate + phosphate + 3 H2O + H(+)
Not found in this genome: pdxJ (COG0854), pdxH (COG0259)
